GMP biosynthesis in Salicibibacter cibarius

Class: Purine metabolism. Proteins placed by automatic annotation (unreviewed entries).

Sub-pathway: GMP from XMP (L-Gln route)
Step 1 of 1: GMP synthase (glutamine-hydrolyzing) (EC 6.3.5.2). Genes: guaA (HUG15_06585, A0A7T7CAX0)
  XMP + L-glutamine + ATP + H2O = GMP + L-glutamate + AMP + diphosphate + 2 H(+) [RHEA:11680]
